# RNA processing > RNA modification > N6-threonylcarbamoylation > threonylcarbamoyl-AMP synthase (SUA5)

Organism: Olea europaea
Source: MapMan bin assignment (PLAZA 5.0)

Genes assigned to this bin (3):
- Oeu002864.1
- Oeu005097.1
- Oeu059598.1

Identifier: 16.5.2.1
Parent bin: RNA processing > RNA modification > N6-threonylcarbamoylation
